Organism: Bradyrhizobium betae. Proteins placed by automatic annotation (unreviewed entries).

Sub-pathway: phosphatidylethanolamine from CDP-diacylglycerol
Step 2 of 2: phosphatidylserine decarboxylase (EC 4.1.1.65). Genes: psd (B5V03_27605, A0A4Q1UU33)
  a 1,2-diacyl-sn-glycero-3-phospho-L-serine + H(+) = a 1,2-diacyl-sn-glycero-3-phosphoethanolamine + CO2 [RHEA:20828]

Not placed at a step:
Other members. Genes: B5V03_31110 (A0A4Q1USB5)

Pathway: phosphatidylethanolamine biosynthesis (phospholipid metabolism) in Bradyrhizobium betae.
